# Protein biosynthesis > translation elongation > eEF5 poly-P/G elongation factor activity

Organism: Musa acuminata
Source: MapMan bin assignment (PLAZA 5.0)

Protein biosynthesis > translation elongation > eEF5 poly-P/G elongation factor activity > poly-P/G elongation factor (eEF5/eIF5A) (7):
Ma03_g02130, Ma03_g19610, Ma06_g18210, Ma06_g25270, Ma10_g11840, Ma10_g18260, Ma11_g09120

Protein biosynthesis > translation elongation > eEF5 poly-P/G elongation factor activity > regulatory eEF5 hypusination (2):
Ma06_g12680, Ma07_g16810

Identifier: 17.5.3
Parent bin: Protein biosynthesis > translation elongation
Child terms with annotated genes: Protein biosynthesis > translation elongation > eEF5 poly-P/G elongation factor activity > poly-P/G elongation factor (eEF5/eIF5A) (7); Protein biosynthesis > translation elongation > eEF5 poly-P/G elongation factor activity > regulatory eEF5 hypusination (2)
